Phenylpropanoid biosynthesis in Listeria welshimeri serovar 6b (strain ATCC 35897 / DSM 20650 / SLCC5334)
Subsystem of Path2Models BMID000000140329, a genome-scale metabolic model of Listeria welshimeri serovar 6b (strain ATCC 35897 / DSM 20650 / SLCC5334). It holds 2 reactions and 3 genes.
The model assigns no subsystems; reactions are grouped by the KEGG pathway of their KEGG reaction, so a group may be only a fragment of its pathway. Arrows are two-way because the pipeline did not curate directions.

- H2O + cis-beta-D-glucosyl-2-hydroxycinnamate <=> cis-2-coumarate + D-glucopyranose in the intracellular. beta-D-Glucosyl-2-coumarinate glucohydrolase (EC 3.2.1.21), encoded by lwe0328 or lwe1746 or lwe2727.
- H2O + coumarin <=> H(+) + cis-2-coumarate in the intracellular. R04999, no gene assigned.